Pathway: O-Antigen nucleotide sugar biosynthesis - Sphingomonas daechungensis
KEGG pathway sdh00541
Organism: Sphingomonas daechungensis (Prokaryotes > Bacteria > Alphaproteobacteria > Sphingomonas)
Genes are placed on KEGG's reference pathway by orthology. The organism may not use every step.
Only part of this genome's gene assignments is listed here.
Class: Metabolism > Glycan biosynthesis and metabolism

dTDP-L-Rha biosynthesis, Glc-1P => dTDP-L-Rha (module M00793, partly present):
1. D-Glucose 1-phosphate => dTDP-glucose. dTTP + D-Glucose 1-phosphate <=> Diphosphate + dTDP-glucose (R02328, EC 2.7.7.24). Catalysed by glucose-1-phosphate thymidylyltransferase: rfbA (H9L15_11935).
2. dTDP-glucose => dTDP-4-oxo-6-deoxy-D-glucose. Reaction R06513.
3. dTDP-4-oxo-6-deoxy-D-glucose <=> dTDP-4-dehydro-beta-L-rhamnose (R06514, EC 5.1.3.13). Catalysed by dTDP-4-dehydrorhamnose 3,5-epimerase: rfbC (H9L15_11950).
4. dTDP-4-dehydro-beta-L-rhamnose => dTDP-L-rhamnose. dTDP-L-rhamnose + NADP+ <=> dTDP-4-dehydro-beta-L-rhamnose + NADPH + H+ (R02777, EC 1.1.1.133). Catalysed by dTDP-4-dehydrorhamnose reductase: rfbD (H9L15_11940).

Further reactions:
D-Glucose 1-phosphate <=> CDP-glucose. CTP + D-Glucose 1-phosphate <=> Diphosphate + CDP-glucose (R00956, EC 2.7.7.33). Catalysed by glucose-1-phosphate cytidylyltransferase: rfbF (H9L15_15115).
D-Ribulose 5-phosphate <=> D-Arabinose 5-phosphate. D-Arabinose 5-phosphate <=> D-Ribulose 5-phosphate (R01530, EC 5.3.1.13). Catalysed by arabinose-5-phosphate isomerase: H9L15_12090.
UDP-N-acetyl-alpha-D-glucosamine <=> UDP-N-acetyl-D-mannosamine (R00420, EC 5.1.3.14). Catalysed by UDP-N-acetylglucosamine 2-epimerase (non-hydrolysing): wecB (H9L15_04365).
D-Mannose 1-phosphate <=> GDP-mannose. GTP + D-Mannose 1-phosphate <=> Diphosphate + GDP-mannose (R00885, EC 2.7.7.13). Catalysed by mannose-1-phosphate guanylyltransferase: H9L15_14255, H9L15_14260.
D-Glucose 1-phosphate <=> UDP-glucose. UTP + D-Glucose 1-phosphate <=> Diphosphate + UDP-glucose (R00289, EC 2.7.7.9). Catalysed by UTP--glucose-1-phosphate uridylyltransferase: H9L15_06855.
